Pathway: ABC transporters - Psychroflexus torquis
KEGG pathway ptq02010
Organism: Psychroflexus torquis (Prokaryotes > Bacteria > Bacteroidota > Psychroflexus)
Projected from a reference pathway through KEGG orthologs, so not all of it need apply to this organism.
Class: Environmental Information Processing > Membrane transport

Interactions and regulation (reference wiring, genes placed by orthology):
- Key: -> activation, -| inhibition, => induced expression, =| repressed expression, --- binding, -+- dissociation, ..> indirect effect, -/- lost interaction, ... state change.
- Fe3+ is linked to the complex of P700755_002885 [afuC] + P700755_002886 [afuB] + P700755_002887 [afuA] (relation type not given)
- Lipoprotein is linked to the complex of P700755_003906 [lolD] + P700755_000666 [lolC_E_F]/P700755_001124 [lolC_E_F] (relation type not given)
- Lipopolysaccharide is linked to the complex of P700755_002604 [lptB] + P700755_002608 [lptG] + P700755_003616 [lptF] (relation type not given)
- Phospholipid is linked to the complex of P700755_002520 [mlaF]/P700755_003021 [mlaF] + P700755_002521 [mlaE]/P700755_003020 [mlaE] + P700755_003022 [mlaD]/P700755_003638 [mlaD] (relation type not given)

Genes:
- P700755_002887: thiamine ABC transporter, binding protein SfuA/ThiB-like protein [K02012]
- P700755_002886: thiamine ABC transporter, permease component ThiP [K02011]
- P700755_002885: thiamine or polyamine ABC transporter, ATPase component PotA-like protein [K02010; EC 7.2.2.7]
- P700755_003022: organic solvent resistance conferring ABC transporter, periplasm component Ttg2C [K02067]
- P700755_003638: organic solvent resistance conferring ABC transporter, periplasm component Ttg2C [K02067]
- P700755_002521: organic solvent resistance conferring ABC transporter, permease component Ttg2B [K02066]
- P700755_003020: organic solvent resistance conferring ABC transporter, permease component Ttg2B [K02066]
- P700755_002520: organic solvent resistance conferring ABC transporter, ATPase component Ttg2A [K02065]
- P700755_003021: organic solvent resistance conferring ABC transporter, ATPase component Ttg2A [K02065]
- P700755_000666: lipoprotein release ABC transporter, permease protein LolE [K09808]
- P700755_001124: lipoprotein releasing ABC-type transporter permease LolE/LolC [K09808]
- P700755_003906: multidrug or lipoprotein exporter ABC-type transporter, ATP-binding component [K09810; EC 7.6.2.-]
- P700755_003616: YjgP/YjgQ superfamily lipoprotein exporting permease, putative [K07091]
- P700755_002608: lipopolysaccharide ABC-type transporter, permease component, YjgP/YjgQ family [K11720]
- P700755_002604: lipopolysaccharide ABC-type transporter, ATPase component LptB [K06861; EC 7.5.2.5]
- P700755_000696: copper ABC-type transport system, permease component NosY [K19341]
- P700755_000695: copper ABC-type transport system, ATPase component NosF [K19340]
- P700755_002219: cell division ABC-type permease like protein FtsX [K09811]
- P700755_000138: cell division transporter, ATP-binding protein FtsE [K09812]
- P700755_003245: lipid A export ATP-type exporter binding/permease components MsbA [K11085; EC 7.5.2.6]
- P700755_000684: export-oriented ABC transporter, permease and ATP binding components [K18889]
- P700755_000409: ABC-type export system, ATPase and permease components [K18890]
